A KEGG organism pathway
Organism: Paenarthrobacter sp. GOM3 (Prokaryotes > Bacteria > Actinomycetota > Paenarthrobacter)
Genes are placed on KEGG's reference pathway by orthology. The organism may not use every step.

Reaction sequence 1
Step 1: L-Glutamate => 4-Aminobutanoate. L-Glutamate <=> 4-Aminobutanoate + CO2 (R00261, EC 4.1.1.15). Catalysed by glutamate decarboxylase: IRJ34_19650.
Step 2: 4-Aminobutanoate <=> Succinate semialdehyde. 4-Aminobutanoate + 2-Oxoglutarate <=> Succinate semialdehyde + L-Glutamate (R01648, EC 2.6.1.19). Catalysed by 4-aminobutyrate aminotransferase / (S)-3-amino-2-methylpropionate transaminase / 5-aminovalerate transaminase: gabT (IRJ34_15390).
Step 3: Succinate semialdehyde => Succinate. Succinate semialdehyde + NAD+ + H2O <=> Succinate + NADH + H+ (R00713, EC 1.2.1.16). Catalysed by succinate-semialdehyde dehydrogenase / glutarate-semialdehyde dehydrogenase: IRJ34_06425, IRJ34_19415. Alternatively: Succinate semialdehyde + NADP+ + H2O <=> Succinate + NADPH + H+ (R00714, EC 1.2.1.16, 1.2.1.79). Catalysed by succinate-semialdehyde dehydrogenase / glutarate-semialdehyde dehydrogenase: IRJ34_06425, IRJ34_19415.

Reaction sequence 2 (genes listed for only part of it)
Step 1: Acetyl-CoA <=> Acetoacetyl-CoA. 2 Acetyl-CoA <=> CoA + Acetoacetyl-CoA (R00238, EC 2.3.1.9). Catalysed by acetyl-CoA C-acetyltransferase: IRJ34_01975, IRJ34_06190, IRJ34_10670, IRJ34_10815, IRJ34_14825.
Step 2: Acetoacetyl-CoA + Acetyl-CoA => (S)-3-Hydroxy-3-methylglutaryl-CoA. Reaction R01978. No gene is listed for this step.
Step 3: (S)-3-Hydroxy-3-methylglutaryl-CoA => Acetoacetate + Acetyl-CoA. (S)-3-Hydroxy-3-methylglutaryl-CoA <=> Acetyl-CoA + Acetoacetate (R01360, EC 4.1.3.4). Catalysed by hydroxymethylglutaryl-CoA lyase: IRJ34_20440.
Step 4: Acetoacetate <=> (R)-3-Hydroxybutanoate. (R)-3-Hydroxybutanoate + NAD+ <=> Acetoacetate + NADH + H+ (R01361, EC 1.1.1.30). Catalysed by 3-hydroxybutyrate dehydrogenase: IRJ34_01700.
Step 5: From the product of step 3: Acetoacetate => Acetone. Reaction R01366. No gene is listed for this step.

Further reactions
  Acetoacetate <=> Acetoacetyl-CoA. Succinyl-CoA + Acetoacetate <=> Succinate + Acetoacetyl-CoA (R00410, EC 2.8.3.5). Catalysed by 3-oxoacid CoA-transferase subunit A: IRJ34_01985, IRJ34_07660; 3-oxoacid CoA-transferase subunit B: IRJ34_01980, IRJ34_07665.
  Succinate <=> Fumarate. Quinone + Succinate <=> Hydroquinone + Fumarate (R02164, EC 1.3.5.1). Catalysed by succinate dehydrogenase flavoprotein subunit: sdhA (IRJ34_06030); succinate dehydrogenase iron-sulfur subunit: IRJ34_06025; succinate dehydrogenase cytochrome b subunit: sdhC (IRJ34_06040); succinate dehydrogenase membrane anchor subunit: IRJ34_06035.
  Pyruvate => (S)-2-Acetolactate. (S)-2-Acetolactate + CO2 <=> 2 Pyruvate (R00226, EC 2.2.1.6). Catalysed by acetolactate synthase I/II/III large subunit: IRJ34_05165, IRJ34_12615; acetolactate synthase I/III small subunit: ilvN (IRJ34_12610).
  Crotonoyl-CoA <=> (S)-3-Hydroxybutanoyl-CoA. (S)-3-Hydroxybutanoyl-CoA <=> Crotonoyl-CoA + H2O (R03026, EC 4.2.1.150, 4.2.1.17). Catalysed by enoyl-CoA hydratase: IRJ34_02185; short-chain-enoyl-CoA hydratase: IRJ34_16020.
  (S)-3-Hydroxybutanoyl-CoA <=> Acetoacetyl-CoA. (S)-3-Hydroxybutanoyl-CoA + NADP+ <=> Acetoacetyl-CoA + NADPH + H+ (R01976, EC 1.1.1.157). Catalysed by 3-hydroxybutyryl-CoA dehydrogenase: IRJ34_05315, IRJ34_16015.
  Maleic acid <=> Fumarate (R01087, EC 5.2.1.1). Catalysed by maleate isomerase: IRJ34_19810.

Compounds on the reference map, across all species
Pyruvate; Acetyl-CoA; L-Glutamate; 2-Oxoglutarate; Succinate; Succinyl-CoA; Fumarate; Methanol; Butanoyl-CoA; Acetoacetate; Acetone; Succinate semialdehyde; Butanoic acid; Acetoacetyl-CoA; 4-Aminobutanoate; (S)-3-Hydroxy-3-methylglutaryl-CoA; (R)-Malate; Diacetyl; (R)-Acetoin; Crotonoyl-CoA; 4-Hydroxybutanoic acid; (R)-3-Hydroxybutanoate; (S)-3-Hydroxybutanoyl-CoA; Maleic acid; Butanal; (S)-Acetoin; Propan-2-ol; Vinylacetyl-CoA; Glutaconyl-1-CoA; Butanoylphosphate; 2-Hydroxyglutarate; (R,R)-Butane-2,3-diol; (S,S)-Butane-2,3-diol; 2-Hydroxyglutaryl-CoA; (R)-3-Hydroxybutanoyl-CoA; (R)-3-((R)-3-Hydroxybutanoyloxy)butanoate; (S)-2-Acetolactate; 1-Butanol; Poly-beta-hydroxybutyrate; 3-Butynoate; 3-Butyn-1-al; 3-Butyn-1-ol; 4-Hydroxybutyryl-CoA; Methyl acetate; meso-2,3-Butanediol; Propane; Butane

Name of this pathway: Butanoate metabolism - Paenarthrobacter sp. GOM3
KEGG pathway pago00650
Class: Metabolism > Carbohydrate metabolism

Modules complete in this genome
  GABA (gamma-Aminobutyrate) shunt (M00027)

Related pathways
  Glycolysis / Gluconeogenesis; Citrate cycle (TCA cycle); Alanine, aspartate and glutamate metabolism; Arginine and proline metabolism; Pyruvate metabolism; Vitamin B6 metabolism
